# beta-Alanine metabolism - Methanosarcina mangrovi
KEGG pathway mmaj00410
Organism: Methanosarcina mangrovi (Prokaryotes > Archaea > Methanobacteriota > Methanosarcina)
The steps and any description are KEGG's general ones. This genome's genes are matched to them by orthology.
Only part of this genome's gene assignments is listed here.
Class: Metabolism > Metabolism of other amino acids

## Reactions
- L-Aspartate => beta-Alanine. L-Aspartate <=> beta-Alanine + CO2 (R00489, EC 4.1.1.11). Catalysed by tyrosine decarboxylase / aspartate 1-decarboxylase: mfnA (ACSAZL_20485).
